Pathway: beta-Lactam resistance - Helicobacter felis
KEGG pathway hfe01501
Organism: Helicobacter felis (Prokaryotes > Bacteria > Campylobacterota > Helicobacter)
Derived from the reference map by orthology, which does not show that the pathway is active here.
Class: Human Diseases > Drug resistance: antimicrobial

Interactions and regulation (reference wiring, genes placed by orthology):
* beta-Lactam antibiotics inhibits pbpA, pbpC and pbpB.

Genes:
* pbpA (HFELIS_07430): penicillin-binding protein 1 [K05366; EC 2.4.99.28, 3.4.16.4]
* pbpC (HFELIS_07680): penicillin-binding protein 2 [K05515; EC 3.4.16.4]
* pbpB (HFELIS_03870): penicillin-binding protein [K03587; EC 3.4.16.4]
